MapMan bin: Protein modification > phosphorylation > TKL protein kinase superfamily > protein kinase (LRR-V)
Species: Amborella trichopoda
Database: MapMan bin assignment (PLAZA 5.0)
Identifier: 18.4.1.5
Parent bin: Protein modification > phosphorylation > TKL protein kinase superfamily

Genes assigned to this bin (4):
ATR0605G228, ATR0626G114, ATR0686G163, ATR0693G317
